Regulon: Seita.1G255500 targets
Species: Setaria italica
Database: PlantRegMap
Method: promoter motif matches that lie in conserved elements or pass the FunTFBS conservation filter

Targets with a functional binding site (FunTFBS) (8):
Seita.3G054500, Seita.2G262800, Seita.4G244700, Seita.6G211400, Seita.7G047700, Seita.9G101200, Seita.1G165500, Seita.4G194000

Targets with a motif in a conserved element (43):
Seita.1G077100, Seita.1G310500, Seita.1G376800, Seita.1G377400, Seita.2G042900, Seita.2G150000, Seita.2G237500, Seita.2G300800, Seita.2G314200, Seita.3G028400, Seita.3G069600, Seita.3G074900, Seita.3G152500, Seita.3G172200, Seita.3G172300, Seita.3G185100, Seita.3G206900, Seita.4G021300, Seita.4G136600, Seita.4G283400, Seita.4G283500, Seita.4G291700, Seita.5G000300, Seita.5G028900, Seita.5G073500,
Seita.5G206900, Seita.5G233400, Seita.5G396100, Seita.6G009900, Seita.6G057500, Seita.6G058200, Seita.6G071100, Seita.6G162300, Seita.6G250500, Seita.7G185700, Seita.7G259800, Seita.9G073700, Seita.9G081100, Seita.9G369200, Seita.9G382300, Seita.9G411600, Seita.9G461700, Seita.J023400
